Pathway: Butanoate metabolism - Sulfuricella denitrificans
KEGG pathway sdr00650
Organism: Sulfuricella denitrificans (Prokaryotes > Bacteria > Betaproteobacteria > Sulfuricella)
Derived from the reference map by orthology, which does not show that the pathway is active here.
Class: Metabolism > Carbohydrate metabolism

[Reactions]
  Succinate semialdehyde => Succinate. Succinate semialdehyde + NAD+ + H2O <=> Succinate + NADH + H+ (R00713, EC 1.2.1.16). Catalysed by succinate-semialdehyde dehydrogenase / glutarate-semialdehyde dehydrogenase: SCD_n00395.
  Succinate semialdehyde => Succinate. Succinate semialdehyde + NADP+ + H2O <=> Succinate + NADPH + H+ (R00714, EC 1.2.1.16, 1.2.1.79). Catalysed by succinate-semialdehyde dehydrogenase / glutarate-semialdehyde dehydrogenase: SCD_n00395.
  Succinate <=> Fumarate. Quinone + Succinate <=> Hydroquinone + Fumarate (R02164, EC 1.3.5.1). Catalysed by succinate dehydrogenase flavoprotein subunit: sdhA (SCD_n01496); succinate dehydrogenase iron-sulfur subunit: sdhB (SCD_n01497); succinate dehydrogenase cytochrome b subunit: SCD_n01494; succinate dehydrogenase membrane anchor subunit: SCD_n01495.
  Pyruvate => (S)-2-Acetolactate. (S)-2-Acetolactate + CO2 <=> 2 Pyruvate (R00226, EC 2.2.1.6). Catalysed by acetolactate synthase I/II/III large subunit: SCD_n00818, SCD_n02368; acetolactate synthase I/III small subunit: ilvH (SCD_n00819).
  Pyruvate => Acetyl-CoA. 2 Reduced ferredoxin + Acetyl-CoA + CO2 + 2 H+ <=> 2 Oxidized ferredoxin + Pyruvate + CoA (R01196, EC 1.2.7.1). Catalysed by pyruvate-ferredoxin/flavodoxin oxidoreductase: SCD_n02228.
